protein > degradation > prolyl protease;protein
Chlamydomonas reinhardtii, MapMan bin assignment (MapMan 3, JGI v5.5)

Parent bin: protein > degradation
Child terms with annotated genes: protein > degradation > prolyl protease;protein > degradation (1)

protein > degradation > prolyl protease;protein > degradation (1):
- CHLRE_12g542100v5 (uncharacterized protein)
